# Fatty acid degradation - Rosistilla oblonga
KEGG pathway rol00071
Organism: Rosistilla oblonga (Prokaryotes > Bacteria > Planctomycetota > Rosistilla)
The steps and any description are KEGG's general ones. This genome's genes are matched to them by orthology.
Class: Metabolism > Lipid metabolism

## beta-Oxidation (module M00087, partly present)
1. Palmitoyl-CoA => trans-Hexadec-2-enoyl-CoA. Reaction R01279. No gene is listed for this step.
2. trans-Hexadec-2-enoyl-CoA <=> (S)-3-Hydroxyhexadecanoyl-CoA. (S)-3-Hydroxyhexadecanoyl-CoA <=> trans-Hexadec-2-enoyl-CoA + H2O (R04738, EC 4.2.1.17). Catalysed by 3-hydroxyacyl-CoA dehydrogenase / enoyl-CoA hydratase / 3-hydroxybutyryl-CoA epimerase: fadJ (CA51_36180); 3-hydroxyacyl-CoA dehydrogenase / enoyl-CoA hydratase / 3-hydroxybutyryl-CoA epimerase / enoyl-CoA isomerase: fadB (CA51_19940).
3. (S)-3-Hydroxyhexadecanoyl-CoA <=> 3-Oxopalmitoyl-CoA. (S)-3-Hydroxyhexadecanoyl-CoA + NAD+ <=> 3-Oxopalmitoyl-CoA + NADH + H+ (R04737, EC 1.1.1.35). Catalysed by 3-hydroxyacyl-CoA dehydrogenase / enoyl-CoA hydratase / 3-hydroxybutyryl-CoA epimerase: fadJ; 3-hydroxyacyl-CoA dehydrogenase / enoyl-CoA hydratase / 3-hydroxybutyryl-CoA epimerase / enoyl-CoA isomerase: fadB.
4. 3-Oxopalmitoyl-CoA <=> Tetradecanoyl-CoA + Acetyl-CoA. Tetradecanoyl-CoA + Acetyl-CoA <=> CoA + 3-Oxopalmitoyl-CoA (R03991, EC 2.3.1.16). Catalysed by acetyl-CoA acyltransferase: thlA_1 (CA51_36170).
5. Tetradecanoyl-CoA => trans-Tetradec-2-enoyl-CoA. Reaction R03990. No gene is listed for this step.
6. trans-Tetradec-2-enoyl-CoA <=> (S)-3-Hydroxytetradecanoyl-CoA. (S)-3-Hydroxytetradecanoyl-CoA <=> trans-Tetradec-2-enoyl-CoA + H2O (R04740, EC 4.2.1.17). Catalysed by 3-hydroxyacyl-CoA dehydrogenase / enoyl-CoA hydratase / 3-hydroxybutyryl-CoA epimerase: fadJ; 3-hydroxyacyl-CoA dehydrogenase / enoyl-CoA hydratase / 3-hydroxybutyryl-CoA epimerase / enoyl-CoA isomerase: fadB.
7. (S)-3-Hydroxytetradecanoyl-CoA <=> 3-Oxotetradecanoyl-CoA. (S)-3-Hydroxytetradecanoyl-CoA + NAD+ <=> 3-Oxotetradecanoyl-CoA + NADH (R04739, EC 1.1.1.35). Catalysed by 3-hydroxyacyl-CoA dehydrogenase / enoyl-CoA hydratase / 3-hydroxybutyryl-CoA epimerase: fadJ; 3-hydroxyacyl-CoA dehydrogenase / enoyl-CoA hydratase / 3-hydroxybutyryl-CoA epimerase / enoyl-CoA isomerase: fadB.
8. 3-Oxotetradecanoyl-CoA <=> Lauroyl-CoA + Acetyl-CoA. Lauroyl-CoA + Acetyl-CoA <=> CoA + 3-Oxotetradecanoyl-CoA (R03858, EC 2.3.1.16). Catalysed by acetyl-CoA acyltransferase: thlA_1.
9. Lauroyl-CoA => 2-trans-Dodecenoyl-CoA. Reaction R03857. No gene is listed for this step.
10. 2-trans-Dodecenoyl-CoA <=> (S)-3-Hydroxydodecanoyl-CoA. (S)-3-Hydroxydodecanoyl-CoA <=> 2-trans-Dodecenoyl-CoA + H2O (R04170, EC 4.2.1.17). Catalysed by 3-hydroxyacyl-CoA dehydrogenase / enoyl-CoA hydratase / 3-hydroxybutyryl-CoA epimerase: fadJ; 3-hydroxyacyl-CoA dehydrogenase / enoyl-CoA hydratase / 3-hydroxybutyryl-CoA epimerase / enoyl-CoA isomerase: fadB.
11. (S)-3-Hydroxydodecanoyl-CoA <=> 3-Oxododecanoyl-CoA. (S)-3-Hydroxydodecanoyl-CoA + NAD+ <=> 3-Oxododecanoyl-CoA + NADH + H+ (R04741, EC 1.1.1.35). Catalysed by 3-hydroxyacyl-CoA dehydrogenase / enoyl-CoA hydratase / 3-hydroxybutyryl-CoA epimerase: fadJ; 3-hydroxyacyl-CoA dehydrogenase / enoyl-CoA hydratase / 3-hydroxybutyryl-CoA epimerase / enoyl-CoA isomerase: fadB.
12. 3-Oxododecanoyl-CoA <=> Decanoyl-CoA + Acetyl-CoA. Decanoyl-CoA + Acetyl-CoA <=> CoA + 3-Oxododecanoyl-CoA (R04742, EC 2.3.1.16). Catalysed by acetyl-CoA acyltransferase: thlA_1.
13. Decanoyl-CoA => trans-Dec-2-enoyl-CoA. Reaction R04754. No gene is listed for this step.
14. trans-Dec-2-enoyl-CoA <=> (S)-Hydroxydecanoyl-CoA. (S)-Hydroxydecanoyl-CoA <=> trans-Dec-2-enoyl-CoA + H2O (R04744, EC 4.2.1.17). Catalysed by 3-hydroxyacyl-CoA dehydrogenase / enoyl-CoA hydratase / 3-hydroxybutyryl-CoA epimerase: fadJ; 3-hydroxyacyl-CoA dehydrogenase / enoyl-CoA hydratase / 3-hydroxybutyryl-CoA epimerase / enoyl-CoA isomerase: fadB.
15. (S)-Hydroxydecanoyl-CoA <=> 3-Oxodecanoyl-CoA. Reaction R04743. No gene is listed for this step.
16. 3-Oxodecanoyl-CoA <=> Octanoyl-CoA + Acetyl-CoA. Octanoyl-CoA + Acetyl-CoA <=> CoA + 3-Oxodecanoyl-CoA (R03778, EC 2.3.1.16). Catalysed by acetyl-CoA acyltransferase: thlA_1.
17. Octanoyl-CoA => trans-Oct-2-enoyl-CoA. Reaction R03777. No gene is listed for this step.
18. trans-Oct-2-enoyl-CoA <=> (S)-3-Hydroxyoctanoyl-CoA. (S)-3-Hydroxyoctanoyl-CoA <=> trans-Oct-2-enoyl-CoA + H2O (R04746, EC 4.2.1.17). Catalysed by 3-hydroxyacyl-CoA dehydrogenase / enoyl-CoA hydratase / 3-hydroxybutyryl-CoA epimerase: fadJ; 3-hydroxyacyl-CoA dehydrogenase / enoyl-CoA hydratase / 3-hydroxybutyryl-CoA epimerase / enoyl-CoA isomerase: fadB.
19. (S)-3-Hydroxyoctanoyl-CoA <=> 3-Oxooctanoyl-CoA. (S)-3-Hydroxyoctanoyl-CoA + NAD+ <=> 3-Oxooctanoyl-CoA + NADH + H+ (R04745, EC 1.1.1.35). Catalysed by 3-hydroxyacyl-CoA dehydrogenase / enoyl-CoA hydratase / 3-hydroxybutyryl-CoA epimerase: fadJ; 3-hydroxyacyl-CoA dehydrogenase / enoyl-CoA hydratase / 3-hydroxybutyryl-CoA epimerase / enoyl-CoA isomerase: fadB.
20. 3-Oxooctanoyl-CoA <=> Hexanoyl-CoA + Acetyl-CoA. Hexanoyl-CoA + Acetyl-CoA <=> CoA + 3-Oxooctanoyl-CoA (R04747, EC 2.3.1.16). Catalysed by acetyl-CoA acyltransferase: thlA_1.
21. Hexanoyl-CoA => trans-Hex-2-enoyl-CoA. Hexanoyl-CoA + FAD <=> trans-Hex-2-enoyl-CoA + FADH2 (R04751, EC 1.3.8.1). Catalysed by butyryl-CoA dehydrogenase: CA51_17110.
22. trans-Hex-2-enoyl-CoA <=> (S)-Hydroxyhexanoyl-CoA. (S)-Hydroxyhexanoyl-CoA <=> trans-Hex-2-enoyl-CoA + H2O (R04749, EC 4.2.1.17). Catalysed by 3-hydroxyacyl-CoA dehydrogenase / enoyl-CoA hydratase / 3-hydroxybutyryl-CoA epimerase: fadJ; 3-hydroxyacyl-CoA dehydrogenase / enoyl-CoA hydratase / 3-hydroxybutyryl-CoA epimerase / enoyl-CoA isomerase: fadB.
23. (S)-Hydroxyhexanoyl-CoA <=> 3-Oxohexanoyl-CoA. (S)-Hydroxyhexanoyl-CoA + NAD+ <=> 3-Oxohexanoyl-CoA + NADH + H+ (R04748, EC 1.1.1.35). Catalysed by 3-hydroxyacyl-CoA dehydrogenase / enoyl-CoA hydratase / 3-hydroxybutyryl-CoA epimerase: fadJ; 3-hydroxyacyl-CoA dehydrogenase / enoyl-CoA hydratase / 3-hydroxybutyryl-CoA epimerase / enoyl-CoA isomerase: fadB.
24. 3-Oxohexanoyl-CoA <=> Butanoyl-CoA + Acetyl-CoA. Acetyl-CoA + Butanoyl-CoA <=> CoA + 3-Oxohexanoyl-CoA (R01177, EC 2.3.1.16, 2.3.1.9). Catalysed by acetyl-CoA C-acetyltransferase: thlA_1, thlA_2 (CA51_36860), thlA_3 (CA51_50220).
25. Butanoyl-CoA => Crotonoyl-CoA. Butanoyl-CoA + FAD <=> FADH2 + Crotonoyl-CoA (R01175, EC 1.3.8.1). Catalysed by butyryl-CoA dehydrogenase: CA51_17110.
26. Crotonoyl-CoA <=> (S)-3-Hydroxybutanoyl-CoA. (S)-3-Hydroxybutanoyl-CoA <=> Crotonoyl-CoA + H2O (R03026, EC 4.2.1.17). Catalysed by 3-hydroxyacyl-CoA dehydrogenase / enoyl-CoA hydratase / 3-hydroxybutyryl-CoA epimerase: fadJ; 3-hydroxyacyl-CoA dehydrogenase / enoyl-CoA hydratase / 3-hydroxybutyryl-CoA epimerase / enoyl-CoA isomerase: fadB.
27. (S)-3-Hydroxybutanoyl-CoA <=> Acetoacetyl-CoA. (S)-3-Hydroxybutanoyl-CoA + NAD+ <=> Acetoacetyl-CoA + NADH + H+ (R01975, EC 1.1.1.35). Catalysed by 3-hydroxyacyl-CoA dehydrogenase / enoyl-CoA hydratase / 3-hydroxybutyryl-CoA epimerase: fadJ; 3-hydroxyacyl-CoA dehydrogenase / enoyl-CoA hydratase / 3-hydroxybutyryl-CoA epimerase / enoyl-CoA isomerase: fadB.
28. Acetoacetyl-CoA <=> Acetyl-CoA. 2 Acetyl-CoA <=> CoA + Acetoacetyl-CoA (R00238, EC 2.3.1.16, 2.3.1.9). Catalysed by acetyl-CoA C-acetyltransferase: thlA_1, thlA_2, thlA_3.

## Further reactions
  Hexadecanoic acid <=> Palmitoyl-CoA. ATP + Hexadecanoic acid + CoA <=> AMP + Palmitoyl-CoA + Diphosphate (R01280, EC 6.2.1.3). Catalysed by long-chain-fatty-acid---CoA ligase: lcfB_1 (CA51_16480), lcfB_3 (CA51_36160).
  (S)-3-Hydroxybutanoyl-CoA <=> (R)-3-Hydroxybutanoyl-CoA (R03276, EC 5.1.2.3). Catalysed by 3-hydroxyacyl-CoA dehydrogenase / enoyl-CoA hydratase / 3-hydroxybutyryl-CoA epimerase: fadJ; 3-hydroxyacyl-CoA dehydrogenase / enoyl-CoA hydratase / 3-hydroxybutyryl-CoA epimerase / enoyl-CoA isomerase: fadB.
  Acyl-carrier protein + Long-chain fatty acid <=> Long-chain acyl-[acyl-carrier protein]. ATP + Long-chain fatty acid + Acyl-carrier protein <=> AMP + Diphosphate + Long-chain acyl-[acyl-carrier protein] (R01406, EC 6.2.1.20). Catalysed by acyl-[acyl-carrier-protein]-phospholipid O-acyltransferase / long-chain-fatty-acid--[acyl-carrier-protein] ligase: aas (CA51_18660).
  cis,cis-3,6-Dodecadienoyl-CoA <=> trans,cis-Lauro-2,6-dienoyl-CoA (R04756, EC 5.3.3.8). Catalysed by 3-hydroxyacyl-CoA dehydrogenase / enoyl-CoA hydratase / 3-hydroxybutyryl-CoA epimerase / enoyl-CoA isomerase: fadB.
  Primary alcohol <=> Aldehyde. Primary alcohol + NAD+ <=> Aldehyde + NADH + H+ (R00623, EC 1.1.1.1). Catalysed by alcohol dehydrogenase: CA51_26390.
  Aldehyde <=> Fatty acid. Aldehyde + NAD+ + H2O <=> Fatty acid + NADH + H+ (R00631, EC 1.2.1.3). Catalysed by aldehyde dehydrogenase (NAD+): aldA (CA51_10900), puuC (CA51_39220).

## Modules complete in this genome
  beta-Oxidation, acyl-CoA synthesis (M00086)
